Heme synthesis in Pseudomonas mendocina NEB698
Subsystem of AGORA2 Pseudomonas mendocina NEB698, a genome-scale metabolic model of Pseudomonas mendocina NEB698, version 2.01. It holds 9 reactions and 9 genes.
Reactions are grouped by the subsystem they have in other AGORA2 strains.

1. Ferrochelatase, Cytosol (FCLTc)
   Fe2+ + Protoporphyrin => 2 H+ + Protoheme  (cytoplasm)
   Genes: C7A17_RS17105

2. Heme O synthase (HEMEOS), EC 2.5.1.-
   Farnesyl diphosphate + H2O + Protoheme => Heme O + Diphosphate  (cytoplasm)
   Genes: C7A17_RS09495 or C7A17_RS02305

3. glutamate-1-semialdehyde aminotransferase (G1SAT), EC 5.4.3.8
   L-Glutamate 1-semialdehyde <=> 5-Amino-4-oxopentanoate  (cytoplasm)
   Genes: C7A17_RS15545

4. Porphobilinogen Synthase (PPBNGS), EC 4.2.1.24
   2 5-Amino-4-oxopentanoate => 2 H2O + H+ + Porphobilinogen  (cytoplasm)
   Genes: C7A17_RS08495

5. Hydroxymethylbilane Synthase (HMBS), EC 2.5.1.61, 4.3.1.8
   H2O + 4 Porphobilinogen => Hydroxymethylbilane + 4 Ammonium  (cytoplasm)
   Genes: C7A17_RS08595

6. Uroporphyrinogen-Iii Synthase (UPP3S), EC 4.2.1.75
   Hydroxymethylbilane => H2O + Uroporphyrinogen III  (cytoplasm)
   Genes: C7A17_RS08590

7. Uroporphyrinogen Decarboxylase (Uroporphyrinogen Iii) (UPPDC1), EC 4.1.1.37
   4 H+ + Uroporphyrinogen III => 4 CO2 + Coproporphyrinogen III  (cytoplasm)
   Genes: C7A17_RS07315

8. Coproporphyrinogen Oxidase (O2 Required) (CPPPGO), EC 1.3.3.3
   Coproporphyrinogen III + 2 H+ + O2 => 2 CO2 + 2 H2O + Protoporphyrinogen IX  (cytoplasm)
   Genes: C7A17_RS10110

9. uroporphyrinogen decarboxylase (uroporphyrinogen I) (UPPDC2b), EC 4.1.1.37
   UroporphyrinogenI + 4 H+ => 4 CO2 + Coproporphyrinogen I  (cytoplasm)
   Genes: C7A17_RS07315